3',5'-cyclic di-GMP biosynthesis in Mangrovibacter plantisponsor

Class: Purine metabolism. Proteins placed by automatic annotation (unreviewed entries).

Member: diguanylate cyclase (EC 2.7.7.65). Genes: DES37_108222 (A0A317PXA2)
  2 GTP = 3',3'-c-di-GMP + 2 diphosphate [RHEA:24898]
